Sec pathway in Halapricum salinum CBA1105

Genome GCF_004799665.1 (Euryarchaeota); 4 of 9 orthologous groups present.

- SecY, Preprotein translocase subunit SecY (COG0201): DV733_RS00030 (WP_049993154.1, 491 aa)
- Srp, Signal recognition particle GTPase Srp/Ffh (COG0541): DV733_RS06400 (WP_049995541.1, 468 aa)
- FtsY, Signal recognition particle GTPase FtsY (COG0552): DV733_RS06375 (WP_049995546.1, 429 aa)
- Oxa1, Archaeal membrane insertase Oxa1/YidC (COG1422): DV733_RS13440 (WP_049992506.1, 294 aa)
Not found in this genome: SecA (COG0653), SecB (COG1952), SecE (COG0690), SecG (COG1314), YidC (COG0706)
